Organism: Triticum aestivum
Source: MapMan bin assignment (PLAZA 5.0)

1-deoxy-d-xylulose import (5):
LOC123044028, LOC123045948, LOC123051903, LOC123053816, LOC123187785

1-deoxy-D-xylulose synthase (9):
- LOC123038305 (probable 1-deoxy-D-xylulose-5-phosphate synthase 2, chloroplastic)
- LOC123039743 (probable 1-deoxy-D-xylulose-5-phosphate synthase 2, chloroplastic)
- LOC123055375 (1-deoxy-D-xylulose-5-phosphate synthase 1, chloroplastic)
- LOC123098267 (probable 1-deoxy-D-xylulose-5-phosphate synthase 2, chloroplastic)
- LOC123132478 (1-deoxy-D-xylulose-5-phosphate synthase 1, chloroplastic)
- LOC123175967 (probable 1-deoxy-D-xylulose-5-phosphate synthase 2, chloroplastic)
- LOC123181002 (probable 1-deoxy-D-xylulose-5-phosphate synthase 2, chloroplastic)
- LOC123181992 (1-deoxy-D-xylulose-5-phosphate synthase 1, chloroplastic)
- TraesCS2D03G1324000

1-deoxy-D-xylulose reductase (5):
- LOC123166476 (1-deoxy-D-xylulose 5-phosphate reductoisomerase, chloroplastic)
- LOC123172496 (1-deoxy-D-xylulose 5-phosphate reductoisomerase, chloroplastic)
- LOC123068145 (1-deoxy-D-xylulose 5-phosphate reductoisomerase, chloroplastic)
- LOC123150893 (1-deoxy-D-xylulose 5-phosphate reductoisomerase, chloroplastic-like)
- LOC123083354 (1-deoxy-D-xylulose 5-phosphate reductoisomerase, chloroplastic)

4-diphosphocytidyl-2-C-methyl-D-erythritol synthase (3):
- LOC123080105 (2-C-methyl-D-erythritol 4-phosphate cytidylyltransferase, chloroplastic)
- LOC123062915 (2-C-methyl-D-erythritol 4-phosphate cytidylyltransferase, chloroplastic)
- LOC123071780 (2-C-methyl-D-erythritol 4-phosphate cytidylyltransferase, chloroplastic)

4-diphosphocytidyl-2-C-methyl-D-erythritol kinase (3):
LOC123062324, LOC123071089, LOC123079457

2-C-methyl-D-erythritol 2,4-cyclodiphosphate synthase (2):
LOC123145101, LOC123128006

4-hydroxy-3-methylbut-2-enyl diphosphate synthase (3):
- LOC123127643 (4-hydroxy-3-methylbut-2-en-1-yl diphosphate synthase (ferredoxin), chloroplastic)
- LOC123137401 (4-hydroxy-3-methylbut-2-en-1-yl diphosphate synthase (ferredoxin), chloroplastic)
- LOC123144749 (4-hydroxy-3-methylbut-2-en-1-yl diphosphate synthase (ferredoxin), chloroplastic)

4-hydroxy-3-methylbut-2-enyl diphosphate reductase (3):
- LOC123086975 (4-hydroxy-3-methylbut-2-enyl diphosphate reductase, chloroplastic)
- LOC123090995 (4-hydroxy-3-methylbut-2-enyl diphosphate reductase, chloroplastic)
- LOC123096008 (4-hydroxy-3-methylbut-2-enyl diphosphate reductase, chloroplastic)

MapMan bin: Secondary metabolism > terpenoids > methylerythritol phosphate (MEP) pathway
Identifier: 9.1.2
Parent bin: Secondary metabolism > terpenoids
Child terms with annotated genes: Secondary metabolism > terpenoids > methylerythritol phosphate (MEP) pathway > 1-deoxy-d-xylulose 5-phosphate import (5); Secondary metabolism > terpenoids > methylerythritol phosphate (MEP) pathway > 1-deoxy-D-xylulose 5-phosphate synthase (DXS) (9); Secondary metabolism > terpenoids > methylerythritol phosphate (MEP) pathway > 1-deoxy-D-xylulose 5-phosphate reductase (DXR) (5); Secondary metabolism > terpenoids > methylerythritol phosphate (MEP) pathway > 4-diphosphocytidyl-2-C-methyl-D-erythritol synthase (3); Secondary metabolism > terpenoids > methylerythritol phosphate (MEP) pathway > 4-diphosphocytidyl-2-C-methyl-D-erythritol kinase (3); Secondary metabolism > terpenoids > methylerythritol phosphate (MEP) pathway > 2-C-methyl-D-erythritol 2,4-cyclodiphosphate synthase (2); Secondary metabolism > terpenoids > methylerythritol phosphate (MEP) pathway > 4-hydroxy-3-methylbut-2-enyl diphosphate synthase (3); Secondary metabolism > terpenoids > methylerythritol phosphate (MEP) pathway > 4-hydroxy-3-methylbut-2-enyl diphosphate reductase (3)
